Organism: Paenibacillus whitsoniae. Proteins placed by automatic annotation (unreviewed entries).

Other members. Genes: EJQ19_29885 (A0A430J4N0)

Pathway: nitrate reduction (assimilation) (nitrogen metabolism) in Paenibacillus whitsoniae.
